Organism: Oceanobacillus picturae. Proteins placed by automatic annotation (unreviewed entries).

Sub-pathway: D-alanine from L-alanine
Step 1 of 1: alanine racemase (EC 5.1.1.1). Genes: alr (BN988_02662, W9AEI1)
  L-alanine = D-alanine [RHEA:20249]

Pathway: D-alanine biosynthesis (amino-acid biosynthesis) in Oceanobacillus picturae.
